Organism: Lactuca sativa

Inferred computationally, by protein orthology, from the curated rice pathway; names of forms and residue numbers follow that pathway's proteins.

Steps, following the curated links (steps without a link are placed after those that make their inputs):

Step 1: aspartate kinase
Inputs: L-Asp + ATP
Outputs: L-aspartyl-4-phosphate + ADP
Location: cytosol
Catalysed by: aspartate kinase, aspartate kinase activity (EC 2.7.2.4)
Where:
  L-Asp = L-aspartate(1-)
  L-aspartyl-4-phosphate = 4-phospho-L-aspartic acid
  aspartate kinase = any of Homologues of aspartokinase (LOC_OS03G63330.1), gene-LSAT_4X107960
  Homologues of aspartokinase (LOC_OS03G63330.1) = any of gene-LSAT_2X94981, gene-LSAT_0X22641
Next: step 2
Leads on, in another pathway, to: aspartate-semialdehyde dehydrogenase plastidic

Step 2: aspartate-semialdehyde dehydrogenase
Inputs: L-aspartyl-4-phosphate + NADPH + H+
Outputs: L-aspartate-semialdehyde + NADP+ + Pi
Location: cytosol
Catalysed by: aspartate-semialdehyde dehydrogenase, aspartate-semialdehyde dehydrogenase (NADP+) activity (EC 1.2.1.11)
Where:
  L-aspartate-semialdehyde = L-aspartic 4-semialdehyde
  aspartate-semialdehyde dehydrogenase = any of gene-LSAT_9X108961, gene-LSAT_8X35340
Next: step 3
Leads on, in another pathway, to: homoserine dehydrogenase

Step 3: dihydrodipicolinate synthase
Inputs: L-aspartate-semialdehyde + PYR
Outputs: L-2,3-dihydrodipicolinate + 2 H2O
Location: cytosol
Catalysed by: Homologues of dihydrodipicolinate synthase (LOC_OS04G48540.1), 4-hydroxy-tetrahydrodipicolinate synthase activity (EC 4.3.3.7)
Where:
  PYR = pyruvate
  L-2,3-dihydrodipicolinate = (S)-2,3-dihydrodipicolinic acid
  Homologues of dihydrodipicolinate synthase (LOC_OS04G48540.1) = any of gene-LSAT_4X56041, gene-LSAT_7X19900
Next: step 4
Leads on, in another pathway, to: dihydrodipicolinate reductase plastidic

Step 4: dihydrodipicolinate reductase
Inputs: L-2,3-dihydrodipicolinate + NAD(P)H + H+
Outputs: tetrahydrodipicolinate + NAD(P)+
Location: cytosol
Catalysed by: dihydrodipicolinate reductase, 4-hydroxy-tetrahydrodipicolinate reductase activity (EC 1.17.1.8)
Where:
  NAD(P)H = any of NADH, NADPH
  tetrahydrodipicolinate = (S)-2,3,4,5-tetrahydrodipicolinate(2-)
  NAD(P)+ = any of NAD+, NADP+
  dihydrodipicolinate reductase = any of gene-LSAT_8X7461, gene-LSAT_9X108961, gene-LSAT_3X17660, gene-LSAT_8X120201, Homologues of glyceraldehyde-3-phosphate dehydrogenase (LOC_OS04G40950.1), gene-LSAT_7X110780, Homologues of glyceraldehyde-3-phosphate dehydrogenase (LOC_OS08G03290.1)
  Homologues of glyceraldehyde-3-phosphate dehydrogenase (LOC_OS04G40950.1) = any of gene-LSAT_4X77861, gene-LSAT_3X29480, gene-LSAT_8X151760, gene-LSAT_4X185661, gene-LSAT_0X11900
  Homologues of glyceraldehyde-3-phosphate dehydrogenase (LOC_OS08G03290.1) = any of gene-LSAT_4X77861, gene-LSAT_3X29480, gene-LSAT_8X151760, gene-LSAT_4X185661, gene-LSAT_0X11900
Leads on, in another pathway, to: diaminopimelate aminotransferase plastidic

Step 5: diaminopimelate decarboxylase
Inputs: meso-diaminopimelate
Outputs: CO2 + L-Lys
Location: cytosol
Catalysed by: gene-LSAT_7X90480, diaminopimelate decarboxylase activity (EC 4.1.1.20)
Where:
  meso-diaminopimelate = meso-2,6-diaminopimelic acid
  L-Lys = L-lysinium(1+)

Participating genes (17): gene-LSAT_0X11900, gene-LSAT_0X22641, gene-LSAT_2X94981, gene-LSAT_3X17660, gene-LSAT_3X29480, gene-LSAT_4X107960, gene-LSAT_4X185661, gene-LSAT_4X56041, gene-LSAT_4X77861, gene-LSAT_7X110780, gene-LSAT_7X19900, gene-LSAT_7X90480, gene-LSAT_8X120201, gene-LSAT_8X151760, gene-LSAT_8X35340, gene-LSAT_8X7461, gene-LSAT_9X108961

Pathway: Lysine biosynthesis I
Plant Reactome R-LSA-1119273; GO: obsolete L-lysine biosynthetic process via diaminopimelate and N-succinyl-2-amino-6-ketopimelate (GO:0033359)

Parent pathway: Amino acid biosynthesis